# RNA biosynthesis > RNA polymerase II-dependent transcription > RNA polymerase-II assembly and nuclear import > assembly factor (RPAP3)

Organism: Musa acuminata
Source: MapMan bin assignment (PLAZA 5.0)

Genes assigned to this bin (1):
- Ma01_g17530

Identifier: 15.3.1.1
Parent bin: RNA biosynthesis > RNA polymerase II-dependent transcription > RNA polymerase-II assembly and nuclear import
